# Arhgdig
Organism: Mus musculus (translated from human by orthology)
Identifier: Q62160
Protein name: Rho GDP-dissociation inhibitor 3

Regulation collected from pathway and interaction resources:
1. Hnf4a (Hepatocyte nuclear factor 4-alpha) induces transcription of Arhgdig [ExTRI, NTNU.Curated; PMID 22944911]
2. Maz induces transcription of Arhgdig [ExTRI, NTNU.Curated; PMID 22944911]